AGORA2 Corynebacterium accolens ATCC 49725: Methionine and cysteine metabolism
Organism: Corynebacterium accolens ATCC 49725
18 reactions and 14 genes.

1. Methyltransferase, EC 2.1.1.-
   5 Methyltetrahydropteroyltri L glutamate + S-Adenosyl-L-homocysteine + H+ ⇌ S-Adenosyl-L-methionine + Tetrahydropteroyltri L glutamate  (cytosol)
   Genes: HMPREF0276_RS00520
   MetaNetX MNXR29256

2. S-adenosylhomocysteine nucleosidase reversible, EC 3.2.2.9
   S-Adenosyl-L-homocysteine + H2O ⇌ Adenine + S-Ribosyl-L-homocysteine  (cytosol)
   Genes: HMPREF0276_RS07525 and HMPREF0276_RS07525
   MetaNetX MNXR579

3. S-ribosylhomocysteine cleavage enzyme, EC 4.4.1.21
   S-Ribosyl-L-homocysteine → 4,5-dihydroxy-2,3-pentanedione + L-homocysteine  (cytosol)
   Genes: HMPREF0276_RS01750
   MetaNetX MNXR4623

4. O-Acetyl-L-homoserine acetate-lyase, EC 2.5.1.49
   O-Acetyl-L-homoserine + Reduced thioredoxin + thiosulfate(2-) ⇌ Acetate + H+ + L-homocysteine + Sulfite + Oxidized thioredoxin  (cytosol)
   Genes: HMPREF0276_RS02845
   MetaNetX MNXR93985

5. cysteine synthase (Thiosulfate), EC 2.5.1.47
   O-Acetyl-L-serine + Reduced thioredoxin + thiosulfate(2-) ⇌ Acetate + L-cysteine + H+ + Sulfite + Oxidized thioredoxin  (cytosol)
   Genes: HMPREF0276_RS08415
   MetaNetX MNXR82091

6. Cysteine Desulfhydrase, EC 4.4.1.1
   L-cysteine + H2O → Hydrogen sulfide + Ammonium + Pyruvate  (cytosol)
   Genes: HMPREF0276_RS04135
   MetaNetX MNXR82085

7. O-acetylhomoserine (thiol)-lyase, EC 2.5.1.49
   O-Acetyl-L-homoserine + Hydrogen sulfide → Acetate + H+ + L-homocysteine  (cytosol)
   Genes: HMPREF0276_RS02845
   MetaNetX MNXR30666

8. 5 methyltetrahydropteroyltriglutamate homocysteine S methyltransferase, EC 2.1.1.14
   5 Methyltetrahydropteroyltri L glutamate + L-homocysteine → L-methionine + Tetrahydropteroyltri L glutamate  (cytosol)
   Genes: HMPREF0276_RS00520
   MetaNetX MNXR7613

9. Methionine Adenosyltransferase, EC 2.5.1.6
   ATP + H2O + L-methionine → S-Adenosyl-L-methionine + phosphate + Diphosphate  (cytosol)
   Genes: HMPREF0276_RS06680
   Rhea 21083; KEGG R00177; MetaNetX MNXR101407

10. L-methionine-S-oxide reductase, reversible, EC 1.8.4.13, 1.8.4.14
   L-Methionine Sulfoxide + Reduced thioredoxin ⇌ H2O + L-methionine + Oxidized thioredoxin  (cytosol)
   Genes: HMPREF0276_RS08525
   MetaNetX MNXR83306

11. cysteine synthase, EC 2.5.1.47
   O-Acetyl-L-serine + Hydrogen sulfide → Acetate + L-cysteine + H+  (cytosol)
   Genes: HMPREF0276_RS08415
   MetaNetX MNXR30965

12. O-succinylhomoserine lyase (H2S), irreversible, EC 4.2.99.9
   Hydrogen sulfide + O-Succinyl-L-homoserine → H+ + L-homocysteine + Succinate  (cytosol)
   Genes: HMPREF0276_RS02845
   MetaNetX MNXR32404

13. Cystathionine G-Lyase, EC 4.4.1.1
   L-cystathionine + H2O → 2-Oxobutanoate + L-cysteine + Ammonium  (cytosol)
   Genes: HMPREF0276_RS04135
   Rhea 14008; KEGG R01001; MetaNetX MNXR97012

14. cystathionine b-lyase, EC 4.4.1.8
   L-cystathionine + H2O → L-homocysteine + Ammonium + Pyruvate  (cytosol)
   Genes: HMPREF0276_RS04510
   MetaNetX MNXR93712

15. homoserine O-trans-acetylase, EC 2.3.1.31
   Acetyl-CoA + L-homoserine ⇌ O-Acetyl-L-homoserine + CoA  (cytosol)
   Genes: HMPREF0276_RS02840
   MetaNetX MNXR3046

16. RE3009C
   Phosphoadenosine phosphosulfate + Reduced thioredoxin → 2 H+ + adenosine 3,5-bismonophosphate(4-) + Sulfite + Oxidized thioredoxin  (cytosol)
   Genes: HMPREF0276_RS07510 and HMPREF0276_RS07510
   MetaNetX MNXR83571

17. Serine acetyltransferase (EC 2.3.1.30)
   Acetyl-CoA + L-serine → O-Acetyl-L-serine + CoA  (cytosol)
   Genes: HMPREF0276_RS08410
   MetaNetX MNXR4808

18. L-Serine Ammonia-Lyase Ec:4.3.1.17
   L-serine → Ammonium + Pyruvate  (cytosol)
   Genes: (HMPREF0276_RS06515 or HMPREF0276_RS06205) and (HMPREF0276_RS06205 or HMPREF0276_RS06515)
   MetaNetX MNXR84190